# Base excision repair - Theileria parva
KEGG pathway tpv03410
Organism: Theileria parva (Eukaryotes > Protists > Alveolates > Apicomplexans)
Projected from a reference pathway through KEGG orthologs, so not all of it need apply to this organism.
Class: Genetic Information Processing > Replication and repair

Base excision repair (BER) is the predominant DNA damage repair pathway for the processing of small base lesions, derived from oxidation and alkylation damages. BER is normally defined as DNA repair initiated by lesion-specific DNA glycosylases and completed by either of the two sub-pathways: short-patch BER where only one nucleotide is replaced and long-patch BER where 2-13 nucleotides are replaced. Each sub-pathway of BER relies on the formation of protein complexes that assemble at the site of the DNA lesion and facilitate repair in a coordinated fashion. This process of complex formation appears to provide an increase in specificity and efficiency to the BER pathway, thereby facilitating the maintenance of genome integrity by preventing the accumulation of highly toxic repair intermediates.

Genes:
* TP01_0968: 8-oxoguanine DNA-glycosylase [K03660; EC 3.2.2.-, 4.2.99.18]
* TP03_0162: endonuclease III [K10773; EC 3.2.2.-, 4.2.99.18]
* TP02_0373: uracil-DNA glycosylase [K03648; EC 3.2.2.27]
* TP02_0334: apurinic/apyrimidinic endonuclease [K10771; EC 3.1.11.2]
* TP01_0091: hypothetical protein [K08073; EC 3.1.3.32, 2.7.1.78]
* TP01_0899: DNA polymerase delta catalytic subunit [K02327; EC 2.7.7.7]
* TP02_0469: DNA polymerase delta small subunit [K02328]
* TP04_0813: DNA polymerase epsilon, catalytic subunit A [K02324; EC 2.7.7.7]
* TP04_0814: DNA polymerase epsilon, catalytic subunit A [K02324; EC 2.7.7.7]
* TP02_0276: hypothetical protein [K02325; EC 2.7.7.7]
* TP03_0445: proliferating cell nuclear antigen [K04802]
* TP02_0600: proliferating cell nuclear antigen [K04802]
* TP03_0565: replication factor C large subunit [K10754]
* TP01_0978: replication factor C subunit 2 [K10755]
* TP03_0432: replication factor C subunit 4 [K10755]
* TP04_0380: replication factor C subunit 3 [K10756]
* TP01_1062: replication factor C subunit 5 [K10756]
* TP02_0912: flap endonuclease 1 [K04799; EC 3.1.-.-]
* TP03_0549: DNA ligase I [K10747; EC 6.5.1.1, 6.5.1.6, 6.5.1.7]
